Sphingolipid metabolism in Cuscuta australis

Class: Lipid metabolism. Proteins placed by automatic annotation (unreviewed entries).

Member: serine C-palmitoyltransferase (EC 2.3.1.50). Genes: DM860_017865 (A0A328DR30), DM860_001320 (A0A328DUV2)
  L-serine + hexadecanoyl-CoA + H(+) = 3-oxosphinganine + CO2 + CoA [RHEA:14761]
Other members. Genes: DM860_004097 (A0A328CVC0)
